Organism: Thermoanaerobacterium xylanolyticum LX-11. Proteins placed by automatic annotation (unreviewed entries).

Sub-pathway: FAD from FMN
Step 1 of 1: FAD synthase (EC 2.7.7.2); riboflavin kinase (EC 2.7.1.26). Genes: Thexy_1282 (F6BFH6)
  FMN + ATP + H(+) = FAD + diphosphate [RHEA:17237]
  riboflavin + ATP = FMN + ADP + H(+) [RHEA:14357]

Pathway: FAD biosynthesis (cofactor biosynthesis) in Thermoanaerobacterium xylanolyticum LX-11.
